Phytohormone action > strigolactone > perception and signal transduction > receptor protein (D14)
Avicennia marina, MapMan bin assignment (PLAZA 5.0)

Identifier: 11.9.2.1
Parent bin: Phytohormone action > strigolactone > perception and signal transduction

Genes assigned to this bin (2):
- MSTRG.22222
- MSTRG.24372
